reactive oxygen species degradation

Organism: Phyllostachys edulis
Source: MosobambooCyc enzyme list, placed on PMN pathways by enzyme name (computationally predicted pathway/genome database)

Reactions in order:
[superoxide radicals degradation]
1. 2 superoxide + 2 H+ => hydrogen peroxide + dioxygen (EC 1.15.1.1; SUPEROX-DISMUT-RXN; location: periplasm (sensu Gram-negative Bacteria), cytosol)
   enzyme: superoxide dismutase, encoded by PH02Gene10444, PH02Gene11744, PH02Gene29034, PH02Gene19975, PH02Gene19976, PH02Gene34919, PH02Gene45031, PH02Gene43183, PH02Gene33191, PH02Gene48771, PH02Gene26748, PH02Gene36465, PH02Gene42400, PH02Gene44180, PH02Gene37656, PH02Gene35117, PH02Gene36808, PH02Gene23223, PH02Gene29283, PH02Gene09555
2. 2 hydrogen peroxide => 2 H2O + dioxygen (EC 1.11.1.6, 1.11.1.21; CATAL-RXN; location: periplasm (sensu Gram-negative Bacteria), cytosol)
   enzyme: catalase, encoded by PH02Gene34256, PH02Gene29448, PH02Gene05658, PH02Gene12451, PH02Gene21406, PH02Gene35989, PH02Gene08937, PH02Gene19703
3. hydrogen peroxide + Fe2+ => hydroxyl radical + OH- + Fe3+ (RXN-12540; spontaneous)
   follows step 1
4. 2 glutathione + hydrogen peroxide => glutathione disulfide + 2 H2O (EC 1.11.1.9; GLUTATHIONE-PEROXIDASE-RXN)
   enzyme: glutathione peroxidase, encoded by PH02Gene11153, PH02Gene31020, PH02Gene24474, PH02Gene39104, PH02Gene20340, PH02Gene33062, PH02Gene27492, PH02Gene02688, PH02Gene20810
   follows step 1

Genes (37): PH02Gene10444, PH02Gene11744, PH02Gene29034, PH02Gene19975, PH02Gene19976, PH02Gene34919, PH02Gene45031, PH02Gene43183, PH02Gene33191, PH02Gene48771, PH02Gene26748, PH02Gene36465, PH02Gene42400, PH02Gene44180, PH02Gene37656, PH02Gene35117, PH02Gene36808, PH02Gene23223, PH02Gene29283, PH02Gene09555, PH02Gene34256, PH02Gene29448, PH02Gene05658, PH02Gene12451, PH02Gene21406, PH02Gene35989, PH02Gene08937, PH02Gene19703, PH02Gene11153, PH02Gene31020, PH02Gene24474, PH02Gene39104, PH02Gene20340, PH02Gene33062, PH02Gene27492, PH02Gene02688, PH02Gene20810

Identifier: DETOX1-PWY-1
Synonyms: removal of superoxide radicals
Pathway class: Reactive Oxygen Species Degradation
Sub-pathways: superoxide radicals degradation
Evidence in the reference record: computational
